7-cyano-7-deazaguanine biosynthesis in Legionella fallonii LLAP-10

Class: Purine metabolism. Proteins placed by automatic annotation (unreviewed entries).

Member: 6-carboxytetrahydropterin synthase (EC 4.1.2.50). Genes: LFA_3596 (A0A098GA82)
  7,8-dihydroneopterin 3'-triphosphate + H2O = 6-carboxy-5,6,7,8-tetrahydropterin + triphosphate + acetaldehyde + 2 H(+) [RHEA:27966]
Member: 7-carboxy-7-deazaguanine synthase (EC 4.3.99.3). Genes: queE (LFA_2248, A0A098G6M3)
  6-carboxy-5,6,7,8-tetrahydropterin + H(+) = 7-carboxy-7-carbaguanine + NH4(+) [RHEA:27974]
Member: 7-cyano-7-deazaguanine synthase (EC 6.3.4.20). Genes: queC (LFA_3617, A0A098GBT4)
  7-carboxy-7-carbaguanine + NH4(+) + 2 ATP = 7-cyano-7-carbaguanine + 2 AMP + 2 diphosphate + 2 H(+) [RHEA:27982]
